Protoporphyrin-IX biosynthesis in Halobellus salinus

Class: Porphyrin-containing compound metabolism. Proteins placed by automatic annotation (unreviewed entries).

Sub-pathway: 5-aminolevulinate from L-glutamyl-tRNA(Glu)
Step 1 of 2: glutamyl-tRNA reductase (EC 1.2.1.70). Genes: hemA (GCM10008995_17620, A0A830EG06)
  (S)-4-amino-5-oxopentanoate + tRNA(Glu) + NADP(+) = L-glutamyl-tRNA(Glu) + NADPH + H(+) [RHEA:12344]
Step 2 of 2: glutamate-1-semialdehyde 2,1-aminomutase (EC 5.4.3.8). Genes: hemL (GCM10008995_25030, A0A830ESR9)
  (S)-4-amino-5-oxopentanoate = 5-aminolevulinate [RHEA:14265]

Sub-pathway: coproporphyrinogen-III from 5-aminolevulinate
Step 1 of 4: porphobilinogen synthase (EC 4.2.1.24). Genes: GCM10008995_25080 (A0A830EKG0)
  2 5-aminolevulinate = porphobilinogen + 2 H2O + H(+) [RHEA:24064]
